Acetyl-CoA biosynthesis in Peribacillus glennii

Class: Metabolic intermediate biosynthesis. Proteins placed by automatic annotation (unreviewed entries).

Sub-pathway: acetyl-CoA from acetate
Step 1 of 2: acetate kinase (EC 2.7.2.1). Genes: ackA (D0466_01180, A0A372LKK0)
  acetate + ATP = acetyl phosphate + ADP [RHEA:11352]
